Alpha-ribazole biosynthesis in endosymbiont of Escarpia spicata

Class: Nucleoside biosynthesis. Proteins placed by automatic annotation (unreviewed entries).

Sub-pathway: alpha-ribazole from 5,6-dimethylbenzimidazole
Step 1 of 2: nicotinate-nucleotide--dimethylbenzimidazole phosphoribosyltransferase (EC 2.4.2.21). Genes: DIZ78_02870 (A0A370DR90)
  5,6-dimethylbenzimidazole + nicotinate beta-D-ribonucleotide = alpha-ribazole 5'-phosphate + nicotinate + H(+) [RHEA:11196]
